Glycerolipid metabolism - Emiliania huxleyi
KEGG pathway ehx00561
Organism: Emiliania huxleyi (Eukaryotes > Protists > other Eukaryota > Haptophyta)
Projected from a reference pathway through KEGG orthologs, so not all of it need apply to this organism.
Class: Metabolism > Lipid metabolism

[Triacylglycerol biosynthesis (module M00089, complete in this genome)]
1. sn-Glycerol 3-phosphate => 1-Acyl-sn-glycerol 3-phosphate. sn-Glycerol 3-phosphate + Acyl-CoA <=> 1-Acyl-sn-glycerol 3-phosphate + CoA (R00851, EC 2.3.1.15). Catalysed by glycerol-3-phosphate O-acyltransferase / dihydroxyacetone phosphate acyltransferase: EMIHUDRAFT_41501, EMIHUDRAFT_41514, EMIHUDRAFT_463748.
2. 1-Acyl-sn-glycerol 3-phosphate => Phosphatidate. Phosphatidate + CoA <=> 1-Acyl-sn-glycerol 3-phosphate + Acyl-CoA (R02241, EC 2.3.1.51). Catalysed by 1-acyl-sn-glycerol-3-phosphate acyltransferase: EMIHUDRAFT_122630, EMIHUDRAFT_450766; lysocardiolipin and lysophospholipid acyltransferase: EMIHUDRAFT_224889; TAG lipase / steryl ester hydrolase / phospholipase A2 / LPA acyltransferase: EMIHUDRAFT_247888, EMIHUDRAFT_450947, EMIHUDRAFT_459761, EMIHUDRAFT_470219.
3. Phosphatidate => 1,2-Diacyl-sn-glycerol. Phosphatidate + H2O <=> 1,2-Diacyl-sn-glycerol + Orthophosphate (R02239, EC 3.1.3.4). Catalysed by diacylglycerol diphosphate phosphatase / phosphatidate phosphatase: EMIHUDRAFT_210687, EMIHUDRAFT_242228, EMIHUDRAFT_445286.
4. 1,2-Diacyl-sn-glycerol => Triacylglycerol. Triacylglycerol + CoA <=> 1,2-Diacyl-sn-glycerol + Acyl-CoA (R02251, EC 2.3.1.20). Catalysed by diacylglycerol O-acyltransferase 1: EMIHUDRAFT_64505; diacylglycerol/phytol O-acyltransferase: EMIHUDRAFT_109913.

[Acylglycerol degradation (module M00098, complete in this genome)]
1. Triacylglycerol => 1,2-Diacyl-sn-glycerol. Triacylglycerol + H2O <=> 1,2-Diacyl-sn-glycerol + Fatty acid (R02250, EC 3.1.1.3). Catalysed by TAG lipase / steryl ester hydrolase / phospholipase A2 / LPA acyltransferase: EMIHUDRAFT_247888, EMIHUDRAFT_450947, EMIHUDRAFT_459761, EMIHUDRAFT_470219; patatin-like phospholipase domain-containing protein 2: EMIHUDRAFT_432975.
2. 1,2-Diacyl-sn-glycerol => 1-Acylglycerol. 1,2-Diacyl-sn-glycerol + H2O <=> 1-Acylglycerol + Fatty acid (R02687, EC 3.1.1.3). Catalysed by TAG lipase / steryl ester hydrolase / phospholipase A2 / LPA acyltransferase: EMIHUDRAFT_247888, EMIHUDRAFT_450947, EMIHUDRAFT_459761, EMIHUDRAFT_470219; patatin-like phospholipase domain-containing protein 2: EMIHUDRAFT_432975.
3. 1-Acylglycerol => Glycerol. 1-Acylglycerol + H2O <=> Glycerol + Fatty acid (R01351, EC 3.1.1.23). Catalysed by acylglycerol lipase: EMIHUDRAFT_366640, EMIHUDRAFT_449059, EMIHUDRAFT_469643, EMIHUDRAFT_98059.

[Sulfoquinovosyldiacylglycerol (SQDG) biosynthesis, glucose-1P => SQDG (module M01048, partly present)]
1. D-Glucose 1-phosphate => UDP-glucose. Reaction R00289. No gene is listed for this step.
2. UDP-glucose => UDP-6-sulfoquinovose. UDP-glucose + Sulfite <=> UDP-6-sulfoquinovose + H2O (R05775, EC 3.13.1.1). Catalysed by UDP-sulfoquinovose synthase: SQD1 (EMIHUDRAFT_466230).
3. UDP-6-sulfoquinovose + 1,2-Diacyl-sn-glycerol => Sulfoquinovosyldiacylglycerol. UDP-6-sulfoquinovose + 1,2-Diacyl-sn-glycerol <=> Sulfoquinovosyldiacylglycerol + UDP (R06867). Catalysed by sulfoquinovosyltransferase: EMIHUDRAFT_470615.

[Further reactions]
Glycerol => sn-Glycerol 3-phosphate. ATP + Glycerol <=> ADP + sn-Glycerol 3-phosphate (R00847, EC 2.7.1.30). Catalysed by glycerol kinase: EMIHUDRAFT_425018, EMIHUDRAFT_457255.
1-Acylglycerol => 1,2-Diacyl-sn-glycerol. Acyl-CoA + 1-Acylglycerol <=> CoA + 1,2-Diacyl-sn-glycerol (R03755, EC 2.3.1.22). Catalysed by 2-acylglycerol O-acyltransferase 2: EMIHUDRAFT_112304.
1,2-Diacyl-sn-glycerol => Phosphatidate. ATP + 1,2-Diacyl-sn-glycerol <=> ADP + Phosphatidate (R02240, EC 2.7.1.107). Catalysed by diacylglycerol kinase (ATP): EMIHUDRAFT_107703, EMIHUDRAFT_108647.
1,2-Diacyl-3-beta-D-galactosyl-sn-glycerol => Digalactosyl-diacylglycerol. 1,2-Diacyl-3-beta-D-galactosyl-sn-glycerol + UDP-alpha-D-galactose <=> Digalactosyl-diacylglycerol + UDP (R04469, EC 2.4.1.241). Catalysed by digalactosyldiacylglycerol synthase: EMIHUDRAFT_443881, EMIHUDRAFT_452862, EMIHUDRAFT_453786.
Digalactosyl-diacylglycerol => 1,2-Diacyl-3-beta-D-galactosyl-sn-glycerol. Digalactosyl-diacylglycerol + H2O <=> 1,2-Diacyl-3-beta-D-galactosyl-sn-glycerol + D-Galactose (R04470, EC 3.2.1.22). Catalysed by alpha-galactosidase: EMIHUDRAFT_105406, EMIHUDRAFT_109526, EMIHUDRAFT_239510, EMIHUDRAFT_433441, EMIHUDRAFT_53809, EMIHUDRAFT_66472, EMIHUDRAFT_68712, EMIHUDRAFT_77352, EMIHUDRAFT_77441, EMIHUDRAFT_77442.
1,2-Diacyl-3-beta-D-galactosyl-sn-glycerol => 1,2-Diacyl-3-O-[beta-D-galactosyl-(1->6)-beta-D-galactosyl]-sn-glycerol. 2 1,2-Diacyl-3-beta-D-galactosyl-sn-glycerol <=> 1,2-Diacyl-3-O-[beta-D-galactosyl-(1->6)-beta-D-galactosyl]-sn-glycerol + 1,2-Diacyl-sn-glycerol (R04472, EC 2.4.1.184). Catalysed by galactolipid galactosyltransferase: EMIHUDRAFT_241132, EMIHUDRAFT_439489, EMIHUDRAFT_460392, EMIHUDRAFT_97353.
1,2-Diacyl-sn-glycerol => 1,2-Diacyl-3-beta-D-galactosyl-sn-glycerol. UDP-alpha-D-galactose + 1,2-Diacyl-sn-glycerol <=> UDP + 1,2-Diacyl-3-beta-D-galactosyl-sn-glycerol (R02691, EC 2.4.1.46). Catalysed by 1,2-diacylglycerol 3-beta-galactosyltransferase: EMIHUDRAFT_414703, EMIHUDRAFT_467938, EMIHUDRAFT_470522, EMIHUDRAFT_73870.
1-Acylglycerol => 1,2-Diacyl-sn-glycerol. 2,3-Dehydroacyl-CoA + 1-Acylglycerol <=> CoA + 1,2-Diacyl-sn-glycerol (R03756, EC 2.3.1.22). Catalysed by 2-acylglycerol O-acyltransferase 2: EMIHUDRAFT_112304.
D-Glyceraldehyde <=> D-Glycerate. D-Glyceraldehyde + NAD+ + H2O <=> D-Glycerate + NADH + H+ (R01752, EC 1.2.1.3). Catalysed by aldehyde dehydrogenase (NAD+): EMIHUDRAFT_441906, ALDH3 (EMIHUDRAFT_558114).
D-Glycerate => 3-Phospho-D-glycerate. ATP + D-Glycerate <=> ADP + 3-Phospho-D-glycerate (R01514, EC 2.7.1.31). Catalysed by D-glycerate 3-kinase: EMIHUDRAFT_219082, EMIHUDRAFT_247483.
Glycerol <=> D-Glyceraldehyde. Glycerol + NADP+ <=> D-Glyceraldehyde + NADPH + H+ (R01041, EC 1.1.1.2). Catalysed by alcohol dehydrogenase (NADP+): EMIHUDRAFT_206840, EMIHUDRAFT_226529, EMIHUDRAFT_363933, EMIHUDRAFT_364864, EMIHUDRAFT_44147.

[Modules complete in this genome]
Acylglycerol degradation (M00098)
Triacylglycerol biosynthesis (M00089)
